GMP biosynthesis in Pseudodesulfovibrio piezophilus C1TLV30

Class: Purine metabolism. Proteins placed by automatic annotation (unreviewed entries).

Sub-pathway: GMP from XMP (L-Gln route)
Step 1 of 1: GMP synthase (glutamine-hydrolyzing) (EC 6.3.5.2). Genes: guaA (BN4_20376, M1WYM6)
  XMP + L-glutamine + ATP + H2O = GMP + L-glutamate + AMP + diphosphate + 2 H(+) [RHEA:11680]
